A KEGG organism pathway
Organism: Falco peregrinus (peregrine falcon) (Eukaryotes > Animals > Birds > Falconiformes)
The steps and any description are KEGG's general ones. This genome's genes are matched to them by orthology.

Interactions and regulation (reference wiring, genes placed by orthology)
Key: -> activation, -| inhibition, => induced expression, =| repressed expression, --- binding, -+- dissociation, ..> indirect effect, -/- lost interaction, ... state change.
NCBP1 --- NCBP2; UPF1
NUDT21 --- CPSF7/CPSF6
CLP1 --- PCF11
the complex of FIP1L1/101912799 [FIP1L1] + CPSF3 + CPSF2 + CPSF1 + CPSF4L/CPSF4 --- the complex of WDR33 + WDR82 + PPP1CA/PPP1CB/PPP1CC + SSU72
TMEM223 --- NXT2
DAZAP1/MSI1/MSI2 --- PABPC1/PABPC1L/PABPC4
ETF1 --- the complex of UPF1 + UPF2 + UPF3B/UPF3A
the complex of UPF1 + UPF2 + UPF3B/UPF3A --- GSPT1
GSPT1 --- PABPC1/PABPC1L/PABPC4
SMG1 --- PPP2CA group (PPP2CA, PPP2CB, PPP2R1A, PPP2R2B, PPP2R2D, PPP2R2C, PPP2R2A, PPP2R3A, PPP2R3C, PPP2R3B, PPP2R5C, PPP2R5D, PPP2R5A, PPP2R5E); SMG7
SMG1 -> UPF1 (phosphorylation, binding/association)
SMG7 --- SMG5; UPF1
SMG5 --- UPF1
PPP2CA group --- SMG5; SMG6
SMG6 --- UPF1
HBS1L --- PELO

Genes
NCBP1 (101916920): nuclear cap binding protein subunit 1 [K12882]
NCBP2 (101922662): nuclear cap binding protein subunit 2 [K12883]
UPF3B (101912521): UPF3 regulator of nonsense transcripts homolog [K14328]
UPF3A (101924369): UPF3 regulator of nonsense transcripts homolog [K14328]
RBM8A (101918314): RNA binding motif protein 8A [K12876]
MAGOH (101913303): mago homolog, exon junction complex core component [K12877]
CASC3 (101912842): cancer susceptibility candidate 3 [K14323]
EIF4A3 (101924083): eukaryotic translation initiation factor 4A3 [K13025; EC 5.6.2.7]
SAP18 (101923151): Sin3A associated protein 18 [K14324]
PNN (101910553): pinin, desmosome associated protein [K13114]
RNPS1 (101912172): RNA binding protein with serine rich domain 1 [K14325]
ALYREF (101915709): Aly/REF export factor [K12881]
101923206: ATP-dependent RNA helicase DDX19A [K18655; EC 5.6.2.7]
GLE1 (101913537): GLE1, RNA export mediator [K18723]
TMEM223 (101920344): nuclear RNA export factor 1-like [K14284]
NXT2 (101914758): nuclear transport factor 2 like export factor 2 [K14285]
SRRM1 (101923218): serine and arginine repetitive matrix 1 [K13171]
RNGTT (101910294): RNA guanylyltransferase and 5'-phosphatase [K13917; EC 2.7.7.50, 3.6.1.74]
RNMT (101915639): RNA guanine-7 methyltransferase [K00565; EC 2.1.1.56]
FUS (106112254): FUS RNA binding protein [K13098]
TARDBP (101918834): TAR DNA binding protein [K23600]
PABPN1L (101923639): poly(A) binding protein nuclear 1 like, cytoplasmic [K14396]
NUDT21 (101920763): nudix hydrolase 21 [K14397]
CPSF7 (101917255): cleavage and polyadenylation specific factor 7 [K14398]
CPSF6 (101919564): cleavage and polyadenylation specific factor 6 [K14398]
PAPOLA (101917789): poly(A) polymerase alpha [K14376; EC 2.7.7.19]
PAPOLG (101921170): poly(A) polymerase gamma [K14376; EC 2.7.7.19]
CLP1 (101916434): cleavage and polyadenylation factor I subunit 1 [K14399; EC 2.7.1.78]
PCF11 (101917326): PCF11 cleavage and polyadenylation factor subunit [K14400]
CPSF1 (101919024): cleavage and polyadenylation specific factor 1 [K14401]
CPSF2 (101914411): cleavage and polyadenylation specific factor 2 [K14402]
CPSF3 (101915451): cleavage and polyadenylation specific factor 3 [K14403; EC 3.1.27.-]
CPSF4L (101913326): cleavage and polyadenylation specific factor 4 like [K14404]
CPSF4 (101913914): cleavage and polyadenylation specific factor 4 [K14404]
101912799: pre-mRNA 3'-end-processing factor FIP1-like [K14405]
FIP1L1 (101913875): factor interacting with PAPOLA and CPSF1 [K14405]
WDR33 (101912959): WD repeat domain 33 [K15542]
WDR82 (101918729): WD repeat domain 82 [K14962]
PPP1CA (101913968): protein phosphatase 1 catalytic subunit alpha [K06269; EC 3.1.3.16]
PPP1CB (101916649): protein phosphatase 1 catalytic subunit beta [K06269; EC 3.1.3.16]
PPP1CC (101924787): protein phosphatase 1 catalytic subunit gamma [K06269; EC 3.1.3.16]
SSU72 (101921055): SSU72 homolog, RNA polymerase II CTD phosphatase [K15544; EC 3.1.3.16]
CSTF1 (101910350): cleavage stimulation factor subunit 1 [K14406]
CSTF2 (101916854): cleavage stimulation factor subunit 2 [K14407]
CSTF3 (101911312): cleavage stimulation factor subunit 3 [K14408]
DAZAP1 (101917870): DAZ associated protein 1 [K14411]
MSI1 (101919870): musashi RNA binding protein 1 [K14411]
MSI2 (101920866): musashi RNA binding protein 2 [K14411]
PABPC1 (101910619): poly(A) binding protein cytoplasmic 1 [K13126]
PABPC1L (101914511): poly(A) binding protein cytoplasmic 1 like [K13126]
PABPC4 (101917475): poly(A) binding protein cytoplasmic 4 [K13126]
ETF1 (101913987): eukaryotic translation termination factor 1 [K03265]
GSPT1 (101910946): G1 to S phase transition 1 [K03267]
UPF1 (101923816): UPF1, RNA helicase and ATPase [K14326; EC 5.6.2.5, 5.6.2.3]
UPF2 (101914352): UPF2 regulator of nonsense transcripts homolog (yeast) [K14327]
SMG1 (101922854): SMG1, nonsense mediated mRNA decay associated PI3K related kinase [K08873; EC 2.7.11.1]
SMG7 (101915947): SMG7, nonsense mediated mRNA decay factor [K14409]
SMG5 (101924101): SMG5, nonsense mediated mRNA decay factor [K11125]
SMG6 (101916949): SMG6, nonsense mediated mRNA decay factor [K11124; EC 3.1.-.-]
PPP2CA (101919502): protein phosphatase 2 catalytic subunit alpha [K04382; EC 3.1.3.16]
PPP2CB (101920842): protein phosphatase 2 catalytic subunit beta [K04382; EC 3.1.3.16]
PPP2R1A (101912140): serine/threonine-protein phosphatase 2A 65 kDa regulatory subunit [K03456]
PPP2R2B (101921274): protein phosphatase 2 regulatory subunit Bbeta [K04354]
PPP2R2D (101921738): protein phosphatase 2 regulatory subunit Bdelta [K04354]
PPP2R2C (101921932): protein phosphatase 2 regulatory subunit Bgamma [K04354]
PPP2R2A (101924330): protein phosphatase 2 regulatory subunit Balpha [K04354]
PPP2R3A (101915802): protein phosphatase 2 regulatory subunit B''alpha [K11583]
PPP2R3C (101916833): protein phosphatase 2 regulatory subunit B''gamma [K11583]
PPP2R3B (101921428): protein phosphatase 2 regulatory subunit B''beta [K11583]
PPP2R5C (101916384): protein phosphatase 2 regulatory subunit B'gamma [K11584]
PPP2R5D (101918822): protein phosphatase 2 regulatory subunit B'delta [K11584]
PPP2R5A (101922194): protein phosphatase 2 regulatory subunit B'alpha [K11584]
PPP2R5E (101924636): protein phosphatase 2 regulatory subunit B'epsilon [K11584]
HBS1L (101924818): HBS1 like translational GTPase [K14416]
PELO (101913511): pelota homolog (Drosophila) [K06965]

Name of this pathway: mRNA surveillance pathway - Falco peregrinus (peregrine falcon)
KEGG pathway fpg03015
Class: Genetic Information Processing > Translation
